Insulin signaling pathway - Aptenodytes forsteri (emperor penguin)
KEGG pathway afor04910
Organism: Aptenodytes forsteri (emperor penguin) (Eukaryotes > Animals > Birds > other Neoaves)
Derived from the reference map by orthology, which does not show that the pathway is active here.
Only part of this genome's gene assignments is listed here.
Class: Organismal Systems > Endocrine system

Interactions and regulation (reference wiring, genes placed by orthology)
Key: -> activation, -| inhibition, => induced expression, =| repressed expression, --- binding, -+- dissociation, ..> indirect effect, -/- lost interaction, ... state change.
SORBS1 --- FLOT2
RAPGEF1 --- CBL/CBLB
RAPGEF1 -> RHOQ
CRKL/CRK -> RHOQ
EXOC7 --- RHOQ
SOCS1 group (SOCS1, SOCS2, SOCS3, SOCS4) -| INSR (dephosphorylation)
INSR -> SH2B2; CBL/CBLB; SHC1 group (SHC1, SHC2, SHC3, SHC4); IRS1/IRS4/IRS2 (phosphorylation)
SH2B2 -> CBL/CBLB (inhibition)
IRS1/IRS4/IRS2 -> GRB2; PIK3CB group (PIK3CB, PIK3CA, PIK3CD, PIK3R1, PIK3R2, PIK3R3)
PIK3CB group -> PRKCZ/PRKCI; PDPK1; the complex of RPTOR + MTOR via Phosphatidylinositol-3,4,5-trisphosphate
PDPK1 -> AKT3/AKT2/AKT1; RPS6KB1 (phosphorylation)
PDPK1 -> PRKCZ/PRKCI (phosphorylation)
AKT3/AKT2/AKT1 -> PDE3B; the complex of RPTOR + MTOR (phosphorylation)
AKT3/AKT2/AKT1 -| FOXO1; GSK3B; TSC2 (phosphorylation)
AKT3/AKT2/AKT1 ..> PPP1CB group (PPP1CB, PPP1CC, PPP1R3D, PPP1R3C, PPP1R3B, PPP1R3A, 103897791 [PPP1R3])
GSK3B -| GYS2 (phosphorylation)
GYS2 -> Starch
FOXO1 -+- PPARGC1A
FOXO1 => G6PC2/G6PC1; 103893825 [FBP]/103893936 [FBP]; PCK1
PPP1CB group -| PHKG1 group (PHKG1, CALML4, CALM2, PHKB, PHKA2, PHKA1, 103900156 [CALM], 103901743 [CALM]) (dephosphorylation)
PPP1CB group -> GYS2 (dephosphorylation)
PHKG1 group -> PYGB/PYGL (phosphorylation)
PYGB/PYGL -| Starch
PDE3B -| 3',5'-Cyclic AMP
3',5'-Cyclic AMP -> PRKACB group (PRKACB, PRKAR1A, PRKAR2A, PRKAR1B, PRKAR2B)
the complex of RPTOR + MTOR -> RPS6KB1 (phosphorylation)
RPS6KB1 -> RPS6
GRB2 -> SOS1/SOS2
SOS1/SOS2 -> HRAS/KRAS/NRAS
HRAS/KRAS/NRAS -> BRAF/RAF1
BRAF/RAF1 -> MAP2K1/MAP2K2 (phosphorylation)
MAP2K1/MAP2K2 -> MAPK1 (phosphorylation)
MAPK1 -> MKNK2/MKNK1 (phosphorylation)
MKNK2/MKNK1 -> EIF4E/EIF4E2/EIF4E1B (phosphorylation)
SHC1 group -> GRB2
PTPN1 -| INSR; IRS1/IRS4/IRS2 (dephosphorylation)
INPPL1 -| Phosphatidylinositol-3,4,5-trisphosphate
INPP5A -| Phosphatidylinositol-3,4,5-trisphosphate
PRKAA1 group (PRKAA1, PRKAA2, PRKAB2, PRKAB1, PRKAG3, 103905985 [PRKAG]) -| ACACA/ACACB (phosphorylation)
INS -> INSR
MAPK8/MAPK10/MAPK9 -| IRS1/IRS4/IRS2 (phosphorylation)
IKBKB -| IRS1/IRS4/IRS2 (phosphorylation)
PTPRF -| INSR; IRS1/IRS4/IRS2 (dephosphorylation)
PTPRF ..> SHC1 group
the complex of TSC2 + TSC1 -| RHEB
RHEB -> the complex of RPTOR + MTOR

Genes
FASN (103899003): fatty acid synthase [K00665; EC 2.3.1.85]
PYGB (103893489): glycogen phosphorylase [K00688; EC 2.4.1.1]
PYGL (103907682): glycogen phosphorylase [K00688; EC 2.4.1.1]
GYS2 (103898692): glycogen synthase [K00693; EC 2.4.1.11]
103894409: hexokinase-2 [K00844; EC 2.7.1.1]
HK3 (103904523): hexokinase-3 [K00844; EC 2.7.1.1]
HKDC1 (103908207): putative hexokinase HKDC1 isoform X1 [K00844; EC 2.7.1.1]
103908208: hexokinase-1 [K00844; EC 2.7.1.1]
PHKG1 (103905579): phosphorylase kinase gamma subunit [K00871; EC 2.7.11.19]
PIK3CB (103894035): phosphatidylinositol 4,5-bisphosphate 3-kinase catalytic subunit beta isoform [K00922; EC 2.7.1.153]
PIK3CA (103906182): phosphatidylinositol 4,5-bisphosphate 3-kinase catalytic subunit alpha isoform [K00922; EC 2.7.1.153]
PIK3CD (103907467): phosphatidylinositol 4,5-bisphosphate 3-kinase catalytic subunit delta isoform [K00922; EC 2.7.1.153]
G6PC2 (103895324): glucose-6-phosphatase 2 isoform X1 [K01084; EC 3.1.3.9]
G6PC1 (103901938): glucose-6-phosphatase [K01084; EC 3.1.3.9]
INPP5A (103897957): inositol polyphosphate 5-phosphatase INPP5A [K01106; EC 3.1.3.56]
PCK1 (103894627): phosphoenolpyruvate carboxykinase, cytosolic [GTP] [K01596; EC 4.1.1.32]
ACACB (103902755): acetyl-CoA carboxylase 2 [K01946; EC 6.4.1.2, 6.3.4.14, 2.1.3.15]
CALML4 (103899913): calmodulin-like protein 4 [K02183]
103900156: calmodulin [K02183]
103901743: calmodulin, striated muscle [K02183]
CALM2 (103904815): calmodulin [K02183]
PIK3R1 (103893369): phosphatidylinositol 3-kinase regulatory subunit alpha isoform X1 [K02649]
PIK3R2 (103899302): phosphatidylinositol 3-kinase regulatory subunit beta [K02649]
PIK3R3 (103905595): phosphatidylinositol 3-kinase regulatory subunit gamma isoform X3 [K02649]
HRAS (103896209): GTPase HRas [K02833]
RPS6 (103894830): 40S ribosomal protein S6 [K02991]
GSK3B (103895173): glycogen synthase kinase-3 beta [K03083; EC 2.7.11.26]
SOS1 (103895272): son of sevenless homolog 1 [K03099]
SOS2 (103907689): son of sevenless homolog 2 [K03099]
EIF4E (103894268): translation initiation factor 4E [K03259]
EIF4E2 (103901489): translation initiation factor 4E [K03259]
EIF4E1B (103904525): translation initiation factor 4E [K03259]
103893825: fructose-1,6-bisphosphatase isozyme 2 [K03841; EC 3.1.3.11]
103893936: fructose-1,6-bisphosphatase 1 [K03841; EC 3.1.3.11]
PRKACB (103894879): cAMP-dependent protein kinase catalytic subunit beta [K04345; EC 2.7.11.11]
GRB2 (103899217): growth factor receptor-bound protein 2 [K04364]
BRAF (103906442): serine/threonine-protein kinase B-raf [K04365; EC 2.7.11.1]
RAF1 (103905412): RAF proto-oncogene serine/threonine-protein kinase isoform X2 [K04366; EC 2.7.11.1]
MAP2K1 (103899919): dual specificity mitogen-activated protein kinase kinase 1 [K04368; EC 2.7.12.2]
MAP2K2 (103900480): dual specificity mitogen-activated protein kinase kinase 2 [K04369; EC 2.7.12.2]
MAPK1 (103900168): LOW QUALITY PROTEIN: mitogen-activated protein kinase 1 [K04371; EC 2.7.11.24]
MKNK2 (103903631): MAP kinase interacting serine/threonine kinase [K04372; EC 2.7.11.1]
MKNK1 (103905602): MAP kinase interacting serine/threonine kinase [K04372; EC 2.7.11.1]
CRKL (103899495): C-crk adapter molecule crk [K04438]
CRK (103905841): C-crk adapter molecule crk [K04438]
MAPK8 (103897639): mitogen-activated protein kinase 8 isoform X2 [K04440; EC 2.7.11.24]
MAPK10 (103899746): mitogen-activated protein kinase 10 [K04440; EC 2.7.11.24]
MAPK9 (103904405): mitogen-activated protein kinase 9 isoform X1 [K04440; EC 2.7.11.24]
AKT3 (103896250): RAC-gamma serine/threonine-protein kinase [K04456; EC 2.7.11.1]
AKT2 (103900090): RAC-beta serine/threonine-protein kinase [K04456; EC 2.7.11.1]
AKT1 (103900238): RAC-alpha serine/threonine-protein kinase isoform X1 [K04456; EC 2.7.11.1]
INS (103906715): insulin [K04526]
INSR (103902914): insulin receptor [K04527; EC 2.7.10.1]
RPS6KB1 (103898030): ribosomal protein S6 kinase beta [K04688; EC 2.7.11.1]
SOCS1 (103900877): suppressor of cytokine signaling 1 [K04694]
SOCS2 (103903313): suppressor of cytokine signaling 2 [K04695]
SOCS3 (103898988): suppressor of cytokine signaling 3 [K04696]
SOCS4 (103907623): suppressor of cytokine signaling 4 [K04697]
CBL (103906116): E3 ubiquitin-protein ligase CBL [K04707; EC 2.3.2.27]
PRKAR1A (103902430): cAMP-dependent protein kinase regulator [K04739]
PRKAR2A (103903331): cAMP-dependent protein kinase regulator [K04739]
PRKAR1B (103904850): cAMP-dependent protein kinase regulator [K04739]
PRKAR2B (103907007): cAMP-dependent protein kinase regulator [K04739]
PTPRF (103905570): receptor-type tyrosine-protein phosphatase F [K05695; EC 3.1.3.48]
PTPN1 (103894647): tyrosine-protein phosphatase non-receptor type 1 [K05696; EC 3.1.3.48]
PRKCI (103899982): atypical protein kinase C iota type [K06069; EC 2.7.11.13]
SORBS1 (103897607): sorbin and SH3 domain containing protein 1 [K06086]
PPP1CB (103902648): LOW QUALITY PROTEIN: serine/threonine-protein phosphatase PP1-beta catalytic subunit [K06269; EC 3.1.3.16]
PPP1CC (103902776): serine/threonine-protein phosphatase PP1-gamma catalytic subunit [K06269; EC 3.1.3.16]
PDPK1 (103904950): 3-phosphoinositide-dependent protein kinase 1 [K06276; EC 2.7.11.1]
RAPGEF1 (103905317): Rap guanine nucleotide exchange factor 1 [K06277]
SHC1 (103905525): SHC-transforming protein 1 [K06279]
IRS4 (103895631): insulin receptor substrate 4 [K07187]
IRS2 (103896302): LOW QUALITY PROTEIN: insulin receptor substrate 2 [K07187]
PPP1R3D (103894514): protein phosphatase 1 regulatory subunit 3A/B/C/D/E [K07189]
PPP1R3C (103897659): protein phosphatase 1 regulatory subunit 3A/B/C/D/E [K07189]
103897791: protein phosphatase 1 regulatory subunit 3A/B/C/D/E [K07189]
PPP1R3B (103902268): protein phosphatase 1 regulatory subunit 3A/B/C/D/E [K07189]
PPP1R3A (103905232): protein phosphatase 1 regulatory subunit 3A/B/C/D/E [K07189]
PHKB (103896803): phosphorylase kinase alpha/beta subunit [K07190]
PHKA2 (103896954): phosphorylase kinase alpha/beta subunit [K07190]
PHKA1 (103903409): phosphorylase kinase alpha/beta subunit [K07190]
FLOT2 (103897977): flotillin-2 isoform X1 [K07192]
SH2B2 (103895702): SH2B adapter protein 2 [K07193]
RHOQ (103904814): rho-related GTP-binding protein RhoQ [K07194]
EXOC7 (103899019): exocyst complex component 7 isoform X1 [K07195]
PRKAA1 (103903903): 5'-AMP-activated protein kinase catalytic subunit alpha-1 [K07198; EC 2.7.11.31]
PRKAA2 (103905753): 5'-AMP-activated protein kinase catalytic subunit alpha-2 [K07198; EC 2.7.11.31]
PRKAB2 (103894004): 5'-AMP-activated protein kinase subunit beta-2 isoform X1 [K07199]
PRKAB1 (103905767): 5'-AMP-activated protein kinase subunit beta-1 isoform X1 [K07199]
PRKAG3 (103895377): 5'-AMP-activated protein kinase subunit gamma-3 isoform X1 [K07200]
103905985: 5'-AMP-activated protein kinase subunit gamma-2 [K07200]
FOXO1 (103907985): forkhead box protein O1 [K07201]
PPARGC1A (103893243): alpha peroxisome proliferator-activated receptor gamma coactivator 1-alpha [K07202]
MTOR (103907452): serine/threonine-protein kinase mTOR isoform X2 [K07203; EC 2.7.11.1]
RPTOR (103896894): regulatory-associated protein of mTOR isoform X1 [K07204]
TSC1 (103905322): hamartin isoform X1 [K07206]
TSC2 (103904934): tuberin isoform X1 [K07207]
RHEB (103906000): GTP-binding protein Rheb [K07208]
IKBKB (103901011): inhibitor of nuclear factor kappa-B kinase subunit beta [K07209; EC 2.7.11.10]
KRAS (103898696): GTPase KRas isoform X1 [K07827]
NRAS (103893660): GTPase NRas [K07828]
ACACA (103898046): acetyl-CoA carboxylase 1 isoform X1 [K11262; EC 6.4.1.2, 6.3.4.14, 2.1.3.15]
GCK (103904193): glucokinase [K12407; EC 2.7.1.2]
PDE3B (103906839): cGMP-inhibited 3',5'-cyclic phosphodiesterase B [K13296; EC 3.1.4.17]
INPPL1 (103906231): phosphatidylinositol 3,4,5-trisphosphate 5-phosphatase 2 [K15909; EC 3.1.3.86]
IRS1 (103905134): insulin receptor substrate 1 [K16172]
SHC2 (103899434): SHC-transforming protein 2 [K17447]
SHC3 (103900860): SHC-transforming protein 3 [K17448]
SHC4 (103896621): SHC-transforming protein 4 [K17449]
103900948: TBC1 domain family member 4 [K17902]
PRKCZ (103894709): atypical protein kinase C zeta type [K18952; EC 2.7.11.13]
CBLB (103893620): E3 ubiquitin-protein ligase CBL-B [K22517; EC 2.3.2.27]
